CTP biosynthesis via salvage pathway in Glaucidium brasilianum

Class: Pyrimidine metabolism. Proteins placed by automatic annotation (unreviewed entries).

Sub-pathway: CTP from cytidine
Step 1 of 3: uridine/cytidine kinase (EC 2.7.1.48). Genes: Uck1 (GLABRA_R08983, A0A7L0RDY1), Uckl1_0 (GLABRA_R11535, A0A7L0S8M3)
  uridine + ATP = UMP + ADP + H(+) [RHEA:16825]
  cytidine + ATP = CMP + ADP + H(+) [RHEA:24674]
Step 1 of 3: uridine/cytidine kinase (EC 2.7.1.48). Genes: Uck2 (GLABRA_R02150, A0A7L0RSA0)
  cytidine + ATP = CMP + ADP + H(+) [RHEA:24674]
  uridine + ATP = UMP + ADP + H(+) [RHEA:16825]
